Organism: Carpinus fangiana
Source: MapMan bin assignment (PLAZA 5.0)

Biosynthesis (1):
Cfa018984

Perception and signal transduction (3):
Cfa000735, Cfa003065, Cfa023018

Conjugation and degradation (2):
Cfa011890, Cfa008491

MapMan bin: Phytohormone action > salicylic acid
Identifier: 11.8
Parent bin: Phytohormone action
Child terms with annotated genes: Phytohormone action > salicylic acid > biosynthesis (1); Phytohormone action > salicylic acid > perception and signal transduction (3); Phytohormone action > salicylic acid > conjugation and degradation (2)
